Saccharomyces_eubayanus (Yeast-Species-GEMs, models), a genome-scale metabolic model of Saccharomyces eubayanus: subsystems with one or two reactions

- FMN + H2O -> phosphate + riboflavin in the extracellular. acid phosphatase (secreted) (EC 3.1.3.2), encoded by Saccharomyces_eubayanus@Seq_1556 or A0A0L8RLW3_SACEU or A0A0L8RB88_SACEU or A0A0L8RB88_SACEU.
Subsystem: Cell cycle - yeast

- ATP + bicarbonate + urea -> ADP + H+ + phosphate + urea-1-carboxylic acid in the cytoplasm. urea carboxylase (EC 3.5.1.54, 6.3.4.6), encoded by A0A0L8RMX9_SACEU.
- 3 H+ + H2O + urea-1-carboxylic acid -> 2 ammonium + 2 carbon dioxide in the cytoplasm. allophanate hydrolase (EC 3.5.1.54, 6.3.4.6), encoded by A0A0L8RMX9_SACEU.
Subsystem: Atrazine degradation

- beta-D-mannosyldiacetylchitobiosyldiphosphodolichol + GDP-alpha-D-mannose -> alpha-D-mannosyl-beta-D-mannosyldiacetylchitobiosyldiphosphodolichol + GDP + H+ in the Golgi. alpha 1,2-mannosyltransferase (EC 2.4.1.-), encoded by A0A0L8RPQ7_SACEU or A0A0L8RB05_SACEU or A0A0L8RMG7_SACEU or A0A0L8RCH1_SACEU or A0A0L8RM39_SACEU or A0A0L8RI19_SACEU or A0A0L8RFZ8_SACEU or A0A0L8RA44_SACEU.
- GDP-alpha-D-mannose + N,N'-diacetylchitobiosyldiphosphodolichol -> beta-D-mannosyldiacetylchitobiosyldiphosphodolichol + GDP in the cytoplasm. beta-1,4 mannosyltransferase (EC 2.4.1.142), encoded by A0A0L8RLV7_SACEU.
Subsystem: Various types of N-glycan biosynthesis

- beta-D-mannosyldiacetylchitobiosyldiphosphodolichol + GDP-alpha-D-mannose -> alpha-D-mannosyl-beta-D-mannosyldiacetylchitobiosyldiphosphodolichol + GDP + H+ in the Golgi. alpha 1,2-mannosyltransferase (EC 2.4.1.-), encoded by A0A0L8RPQ7_SACEU or A0A0L8RB05_SACEU or A0A0L8RMG7_SACEU or A0A0L8RCH1_SACEU or A0A0L8RM39_SACEU or A0A0L8RI19_SACEU or A0A0L8RFZ8_SACEU or A0A0L8RA44_SACEU.
- dolichyl D-mannosyl phosphate -> dolichyl phosphate + H+ + mannan in the endoplasmic reticulum. dolichyl-phosphate-mannose--protein mannosyltransferase (EC 2.4.1.109), encoded by (A0A0L8RBJ3_SACEU and A0A0L8RLR7_SACEU) or (A0A0L8RPY1_SACEU and A0A0L8RLR7_SACEU) or (A0A0L8RJT7_SACEU and A0A0L8RLR7_SACEU) or A0A0L8RBJ3_SACEU or A0A0L8RLR7_SACEU or A0A0L8RH05_SACEU or A0A0L8RPY1_SACEU or A0A0L8RJD1_SACEU or A0A0L8RJT7_SACEU.
Subsystem: Other types of O-glycan biosynthesis

- dolichyl D-mannosyl phosphate -> dolichyl phosphate + H+ + mannan in the endoplasmic reticulum. dolichyl-phosphate-mannose--protein mannosyltransferase (EC 2.4.1.109), encoded by (A0A0L8RBJ3_SACEU and A0A0L8RLR7_SACEU) or (A0A0L8RPY1_SACEU and A0A0L8RLR7_SACEU) or (A0A0L8RJT7_SACEU and A0A0L8RLR7_SACEU) or A0A0L8RBJ3_SACEU or A0A0L8RLR7_SACEU or A0A0L8RH05_SACEU or A0A0L8RPY1_SACEU or A0A0L8RJD1_SACEU or A0A0L8RJT7_SACEU.
Subsystem: Mannose type O-glycan biosynthesis

- ATP + L-glutamate -> ADP + L-gamma-glutamyl phosphate in the cytoplasm. glutamate 5-kinase (EC 2.7.2.11), encoded by A0A0L8RHX0_SACEU or A0A0L8RNW2_SACEU.
- H+ + L-gamma-glutamyl phosphate + NADPH -> L-glutamic 5-semialdehyde + NADP(+) + phosphate in the cytoplasm. glutamate-5-semialdehyde dehydrogenase (EC 1.2.1.41), encoded by A0A0L8RBH3_SACEU.
Subsystem: Carbapenem biosynthesis

- hydrogen peroxide + TRX1 -> 2 H2O + TRX1 disulphide in the peroxisome. hydrogen peroxide reductase (thioredoxin) (EC 1.11.1.15), encoded by (A0A0L8RJU6_SACEU and A0A0L8RF31_SACEU) or (A0A0L8REX4_SACEU and A0A0L8RF31_SACEU).
Subsystem: Sulfur relay system